MapMan bin: Solute transport > carrier-mediated transport > APC superfamily > SulP family > molybdate transporter (MOT)
Species: Lupinus albus
Database: MapMan bin assignment (PLAZA 5.0)
Identifier: 24.2.3.1.2
Parent bin: Solute transport > carrier-mediated transport > APC superfamily > SulP family

Genes assigned to this bin (3):
- Lalb_Chr23g0268981
- Lalb_Chr24g0402341
- Lalb_Chr25g0279561
